Carbohydrate-active enzymes of one genome, by CAZy family (locus or protein name [GenBank protein]).
Glycoside Hydrolases (GH) in 32 proteins; GlycosylTransferases (GT) in 16 proteins; Polysaccharide Lyases (PL) in 2 proteins; Carbohydrate Esterases (CE) in 2 proteins; Carbohydrate-Binding Modules (CBM) in 8 proteins

GH1 (3): ABVA35_03155 [XHV56443.1]; ABVA35_06630 [XHV55154.1]; ABVA35_08165 [XHV55447.1]
GH2 (2): ABVA35_08115 [XHV55437.1]; ABVA35_07245 (UidA) [XHV55268.1]
GH3 (1): ABVA35_07210 [XHV55261.1]
GH13 (5): ABVA35_09325 [XHV55655.1]; ABVA35_10275 (TreC) [XHV55829.1]; ABVA35_01830 [XHV56203.1]; ABVA35_01310 (DexB) [XHV56115.1]; ABVA35_02975 [XHV56410.1]
GH23 (1): ABVA35_04975 [XHV56786.1]
GH25 (1): ABVA35_03325 [XHV56477.1]
GH32 (1): ABVA35_09190 [XHV55628.1]
GH35 (1): ABVA35_03625 [XHV56532.1]
GH38 (1): ABVA35_08185 [XHV55451.1]
GH73 (3): ABVA35_04295 [XHV56660.1]; ABVA35_04290 [XHV56659.1]; ABVA35_08985 [XHV55591.1]
GH77 (1): ABVA35_06490 (MalQ) [XHV55128.1]
GH84 (1): ABVA35_08170 [XHV55448.1]
GH88 (1): ABVA35_03475 [XHV56504.1]
GH92 (1): ABVA35_08155 [XHV55445.1]
GH125 (1): ABVA35_08180 [XHV55450.1]
GHnc (4): ABVA35_05070 [XHV56803.1]; ABVA35_09150 [XHV55620.1]; ABVA35_10670 [XHV55900.1]; ABVA35_01575 [XHV56164.1]
GT2 (4): ABVA35_04015 [XHV56604.1]; ABVA35_03990 [XHV56599.1]; ABVA35_04005 [XHV56602.1]; ABVA35_02945 [XHV56405.1]
GT4 (4): ABVA35_02980 [XHV56411.1]; ABVA35_03985 (Cps2T) [XHV56598.1]; ABVA35_04030 [XHV56607.1]; ABVA35_02985 [XHV56412.1]
GT5 (1): ABVA35_03830 (GlgA) [XHV56570.1]
GT28 (1): ABVA35_07760 [XHV55371.1]
GT35 (1): ABVA35_06485 (GlgP) [XHV55127.1]
GT51 (3): ABVA35_00765 (Pbp1B) [XHV56016.1]; ABVA35_10125 (Pbp2A) [XHV55802.1]; ABVA35_08465 (Pbp1A) [XHV55492.1]
GT119 (2): ABVA35_03360 [XHV56484.1]; ABVA35_03710 [XHV56547.1]
PL12 (1): ABVA35_03455 [XHV56500.1]
CE4 (1): ABVA35_07315 [XHV55282.1]
CE9 (1): ABVA35_08635 (NagA) [XHV55525.1]
CBM34+GH13 (1): ABVA35_06540 [XHV55138.1]
CBM41+CBM41+CBM48+GH13 (1): ABVA35_01315 [XHV56116.1]
CBM41+CBM48+GH13 (1): ABVA35_03810 (PulA) [XHV56915.1]
CBM48+GH13 (1): ABVA35_03815 (GlgB) [XHV56567.1]
CBM50 (1): ABVA35_02715 [XHV56368.1]
CBM70+PL8 (1): ABVA35_03505 [XHV56510.1]

Together, these records describe Streptococcus dysgalactiae subsp. equisimilis MGCS36086.